Pathway: Polycomb repressive complex - Saccharomyces paradoxus
KEGG pathway spao03083
Organism: Saccharomyces paradoxus (Eukaryotes > Fungi > Ascomycetes > Saccharomycetes)
Projected from a reference pathway through KEGG orthologs, so not all of it need apply to this organism.
Class: Genetic Information Processing > Chromosome

[Genes]
SPAR_B02940: Msi1 [K10752]
SPAR_E00190: Hat2 [K10752]
SPAR_B01840: Ubc4 [K06689; EC 2.3.2.23]
[EC:2.3.2.23]
SPAR_D02750: Ubc5 [K06689; EC 2.3.2.23]
SPAR_D05200: Skp1 [K03094]
SPAR_M04190: Ubp15 [K11838; EC 3.4.19.12]
SPAR_G02150: Ckb1 [K03115]
SPAR_O01820: Ckb2 [K03115]
SPAR_P00300: uncharacterized protein [K11805]
SPAR_H01280: Ipi1 [K14827]
SPAR_B02740: Swd3 [K14963]
SPAR_N00080: Rpd3 [K06067; EC 3.5.1.98]
